S-adenosyl-L-methionine biosynthesis in Gloeothece verrucosa PCC 7822

Class: Amino-acid biosynthesis. Proteins placed by automatic annotation (unreviewed entries).

Sub-pathway: S-adenosyl-L-methionine from L-methionine
Step 1 of 1: methionine adenosyltransferase (EC 2.5.1.6). Genes: metK (Cyan7822_1269, E0UHL5)
  L-methionine + ATP + H2O = S-adenosyl-L-methionine + phosphate + diphosphate [RHEA:21080]
